Protein translocation > mitochondrion > outer mitochondrion membrane TOM translocation system > component Tom6
Aegilops tauschii, MapMan bin assignment (PLAZA 5.0)

Identifier: 23.2.1.2
Parent bin: Protein translocation > mitochondrion > outer mitochondrion membrane TOM translocation system

Genes assigned to this bin (3):
- AET3Gv21091100
- AET4Gv20144900
- AET5Gv20240200
